SEMA6A: predicted functional interactions
Reactome functional interaction network. Organism: Homo sapiens.

SEMA6A has a predicted functional interaction (classifier score) with PLXNA1 (0.95), PLXNA3 (0.95), PLXNB1 (0.90), PLXNB2 (0.90), PLXNB3 (0.88), SORBS2 (0.91).